Glycerophospholipid metabolism in Actinomadura luteofluorescens

Class: Membrane lipid metabolism. Proteins placed by automatic annotation (unreviewed entries).

Member: glycerol-3-phosphate dehydrogenase [NAD(P)(+)] (EC 1.1.1.94); glycerol-3-phosphate dehydrogenase (NAD(+)) (EC 1.1.1.8). Genes: gpsA (BJY14_002036, A0A7Y9EE69)
  sn-glycerol 3-phosphate + NAD(+) = dihydroxyacetone phosphate + NADH + H(+) [RHEA:11092]
  sn-glycerol 3-phosphate + NADP(+) = dihydroxyacetone phosphate + NADPH + H(+) [RHEA:11096]
